Terpenoid backbone biosynthesis - Pseudomonas soli
KEGG pathway pmos00900
Organism: Pseudomonas soli (Prokaryotes > Bacteria > other Gammaproteobacteria > Pseudomonas)
Genes are placed on KEGG's reference pathway by orthology. The organism may not use every step.
Class: Metabolism > Metabolism of terpenoids and polyketides

Terpenoids, also known as isoprenoids, are a large class of natural products consisting of isoprene (C5) units. There are two biosynthetic pathways, the mevalonate pathway and the non-mevalonate pathway or the MEP/DOXP pathway, for the terpenoid building blocks: isopentenyl diphosphate (IPP) and dimethylallyl diphosphate (DMAPP). The action of prenyltransferases then generates higher-order building blocks: geranyl diphosphate (GPP), farsenyl diphosphate (FPP), and geranylgeranyl diphosphate (GGPP), which are the precursors of monoterpenoids (C10), sesquiterpenoids (C15), and diterpenoids (C20), respectively. Condensation of these building blocks gives rise to the precursors of sterols (C30) and carotenoids (C40). The MEP/DOXP pathway is absent in higher animals and fungi, but in green plants the MEP/DOXP and mevalonate pathways co-exist in separate cellular compartments. The MEP/DOXP pathway, operating in the plastids, is responsible for the formation of essential oil monoterpenes and linalyl acetate, some sesquiterpenes, diterpenes, and carotenoids and phytol. The mevalonate pathway, operating in the cytosol, gives rise to triterpenes, sterols, and most sesquiterpenes.

C5 isoprenoid biosynthesis, non-mevalonate pathway (module M00096, partly present):
1) D-Glyceraldehyde 3-phosphate + Pyruvate <=> 1-Deoxy-D-xylulose 5-phosphate. Pyruvate + D-Glyceraldehyde 3-phosphate <=> 1-Deoxy-D-xylulose 5-phosphate + CO2 (R05636, EC 2.2.1.7). Catalysed by 1-deoxy-D-xylulose-5-phosphate synthase: O165_026640.
2) 1-Deoxy-D-xylulose 5-phosphate => 2-C-Methyl-D-erythritol 4-phosphate. 2-C-Methyl-D-erythritol 4-phosphate + NADP+ <=> 1-Deoxy-D-xylulose 5-phosphate + NADPH + H+ (R05688, EC 1.1.1.267). Catalysed by 1-deoxy-D-xylulose-5-phosphate reductoisomerase: O165_017335.
3) 2-C-Methyl-D-erythritol 4-phosphate => 4-(Cytidine 5'-diphospho)-2-C-methyl-D-erythritol. 2-C-Methyl-D-erythritol 4-phosphate + CTP <=> 4-(Cytidine 5'-diphospho)-2-C-methyl-D-erythritol + Diphosphate (R05633, EC 2.7.7.60). Catalysed by 2-C-methyl-D-erythritol 4-phosphate cytidylyltransferase: ispD (O165_017255).
4) 4-(Cytidine 5'-diphospho)-2-C-methyl-D-erythritol => 2-Phospho-4-(cytidine 5'-diphospho)-2-C-methyl-D-erythritol. 4-(Cytidine 5'-diphospho)-2-C-methyl-D-erythritol + ATP <=> 2-Phospho-4-(cytidine 5'-diphospho)-2-C-methyl-D-erythritol + ADP (R05634, EC 2.7.1.148). Catalysed by 4-diphosphocytidyl-2-C-methyl-D-erythritol kinase: O165_027700.
5) 2-Phospho-4-(cytidine 5'-diphospho)-2-C-methyl-D-erythritol => 2-C-Methyl-D-erythritol 2,4-cyclodiphosphate. 2-Phospho-4-(cytidine 5'-diphospho)-2-C-methyl-D-erythritol <=> 2-C-Methyl-D-erythritol 2,4-cyclodiphosphate + CMP (R05637, EC 4.6.1.12). Catalysed by 2-C-methyl-D-erythritol 2,4-cyclodiphosphate synthase: ispF (O165_017235).
6) 2-C-Methyl-D-erythritol 2,4-cyclodiphosphate => 1-Hydroxy-2-methyl-2-butenyl 4-diphosphate. 2-C-Methyl-D-erythritol 2,4-cyclodiphosphate + 2 Reduced ferredoxin <=> 1-Hydroxy-2-methyl-2-butenyl 4-diphosphate + H2O + 2 Oxidized ferredoxin (R08689, EC 1.17.7.1). Catalysed by (E)-4-hydroxy-3-methylbut-2-enyl-diphosphate synthase: O165_018335. Alternatively: 1-Hydroxy-2-methyl-2-butenyl 4-diphosphate + H2O + Oxidized flavodoxin <=> 2-C-Methyl-D-erythritol 2,4-cyclodiphosphate + Reduced flavodoxin (R10859, EC 1.17.7.3). Catalysed by (E)-4-hydroxy-3-methylbut-2-enyl-diphosphate synthase: O165_018335.
7) 1-Hydroxy-2-methyl-2-butenyl 4-diphosphate => Isopentenyl diphosphate. 1-Hydroxy-2-methyl-2-butenyl 4-diphosphate + 2 Reduced ferredoxin + 2 H+ <=> Isopentenyl diphosphate + 2 Oxidized ferredoxin + H2O (R05884, EC 1.17.7.4). Catalysed by 4-hydroxy-3-methylbut-2-en-1-yl diphosphate reductase: ispH (O165_019055).
8) Isopentenyl diphosphate <=> Dimethylallyl diphosphate. Reaction R01123. No gene is listed for this step.

C10-C20 isoprenoid biosynthesis, bacteria (module M00364, partly present):
1) Dimethylallyl diphosphate + Isopentenyl diphosphate => Geranyl diphosphate. Dimethylallyl diphosphate + Isopentenyl diphosphate <=> Diphosphate + Geranyl diphosphate (R01658, EC 2.5.1.1). Catalysed by geranylgeranyl diphosphate synthase, type II: O165_026645.
2) Geranyl diphosphate + Isopentenyl diphosphate => trans,trans-Farnesyl diphosphate. Geranyl diphosphate + Isopentenyl diphosphate <=> Diphosphate + trans,trans-Farnesyl diphosphate (R02003, EC 2.5.1.10). Catalysed by geranylgeranyl diphosphate synthase, type II: O165_026645.
3) trans,trans-Farnesyl diphosphate + Isopentenyl diphosphate => Geranylgeranyl diphosphate. trans,trans-Farnesyl diphosphate + Isopentenyl diphosphate <=> Diphosphate + Geranylgeranyl diphosphate (R02061, EC 2.5.1.29). Catalysed by geranylgeranyl diphosphate synthase, type II: O165_026645.

Further reactions:
Acetyl-CoA <=> Acetoacetyl-CoA. 2 Acetyl-CoA <=> CoA + Acetoacetyl-CoA (R00238, EC 2.3.1.9). Catalysed by acetyl-CoA C-acetyltransferase: O165_011895, O165_014295, O165_018745, O165_019205, O165_007660.
Acetoacetyl-CoA + Acetyl-CoA => (S)-3-Hydroxy-3-methylglutaryl-CoA. (S)-3-Hydroxy-3-methylglutaryl-CoA + CoA <=> Acetyl-CoA + H2O + Acetoacetyl-CoA (R01978, EC 2.3.3.10). Catalysed by hydroxymethylglutaryl-CoA synthase: O165_003890.
trans-Anhydromevalonate 5-phosphate => Isopentenyl phosphate. trans-Anhydromevalonate 5-phosphate <=> Isopentenyl phosphate + CO2 (R12895, EC 4.1.1.126). Catalysed by flavin prenyltransferase: O165_026765.
1-Hydroxy-2-methyl-2-butenyl 4-diphosphate => Dimethylallyl diphosphate. Dimethylallyl diphosphate + 2 Oxidized ferredoxin + H2O <=> 1-Hydroxy-2-methyl-2-butenyl 4-diphosphate + 2 Reduced ferredoxin + 2 H+ (R08210, EC 1.17.7.4). Catalysed by 4-hydroxy-3-methylbut-2-en-1-yl diphosphate reductase: ispH.
trans,trans-Farnesyl diphosphate => di-trans,poly-cis-Undecaprenyl diphosphate. trans,trans-Farnesyl diphosphate + 8 Isopentenyl diphosphate <=> di-trans,poly-cis-Undecaprenyl diphosphate + 8 Diphosphate (R06447, EC 2.5.1.31). Catalysed by undecaprenyl diphosphate synthase: O165_017345.
trans,trans-Farnesyl diphosphate => all-trans-Octaprenyl diphosphate. trans,trans-Farnesyl diphosphate + 5 Isopentenyl diphosphate <=> all-trans-Octaprenyl diphosphate + 5 Diphosphate (R09248, EC 2.5.1.90). Catalysed by octaprenyl-diphosphate synthase: O165_027505.

Compounds on the reference map, across all species:
Pyruvate; Acetyl-CoA; D-Glyceraldehyde 3-phosphate; Isopentenyl diphosphate; Dimethylallyl diphosphate; Acetoacetyl-CoA; Geranyl diphosphate; Geranylgeranyl diphosphate; (S)-3-Hydroxy-3-methylglutaryl-CoA; (R)-Mevalonate; trans,trans-Farnesyl diphosphate; (R)-5-Phosphomevalonate; (2E,6E)-Farnesol; (R)-5-Diphosphomevalonate; all-trans-Hexaprenyl diphosphate; cis-1,4-Polyisoprene; 2-trans,6-trans-Farnesal; all-trans-Nonaprenyl diphosphate; all-trans-Octaprenyl diphosphate; all-trans-Heptaprenyl diphosphate; Protein C-terminal S-farnesyl-L-cysteine; di-trans,poly-cis-Undecaprenyl diphosphate; Protein C-terminal S-farnesyl-L-cysteine methyl ester; Phytyl diphosphate; ditrans,polycis-Polyprenyl diphosphate; Polyprenol; 2-C-Methyl-D-erythritol 4-phosphate; 4-(Cytidine 5'-diphospho)-2-C-methyl-D-erythritol; 2-Phospho-4-(cytidine 5'-diphospho)-2-C-methyl-D-erythritol; 1-Deoxy-D-xylulose 5-phosphate; 2-C-Methyl-D-erythritol 2,4-cyclodiphosphate; 1-Hydroxy-2-methyl-2-butenyl 4-diphosphate; Isoprene; 2-cis,6-trans-Farnesyl diphosphate; all-trans-Decaprenyl diphosphate; trans,octacis-Decaprenyl diphosphate; Farnesylcysteine; 2-cis,6-cis-Farnesyl diphosphate; tritrans,heptacis-Undecaprenyl diphosphate; trans,polycis-Polyprenyl diphosphate; S-Farnesyl protein; trans,trans-Farnesyl phosphate; Isopentenyl phosphate; (R)-Mevalonate 3-phosphate; (R)-Mevalonate 3,5-bisphosphate; trans-Anhydromevalonate 5-phosphate

Related pathways:
Glycolysis / Gluconeogenesis; Ubiquinone and other terpenoid-quinone biosynthesis; Cysteine and methionine metabolism; Carotenoid biosynthesis
